MapMan bin: DNA damage response > DNA damage sensing and signalling > ATR pathway > 9-1-1 complex recruiting factor (RAD17)
Species: Glycine max
Database: MapMan bin assignment (MapMan store resource 533)
Identifier: 14.1.2.2
Parent bin: DNA damage response > DNA damage sensing and signalling > ATR pathway

Genes assigned to this bin (1):
- LOC100799826 (cell cycle checkpoint protein RAD17)
